L-serine biosynthesis in Paenibacillus endophyticus

Class: Amino-acid biosynthesis. Proteins placed by automatic annotation (unreviewed entries).

Sub-pathway: L-serine from 3-phospho-D-glycerate
Step 1 of 3: phosphoglycerate dehydrogenase (EC 1.1.1.95); 2-oxoglutarate reductase (EC 1.1.1.399). Genes: FHS16_004507 (A0A7W5CBU3)
  (2R)-3-phosphoglycerate + NAD(+) = 3-phosphooxypyruvate + NADH + H(+) [RHEA:12641]
  (R)-2-hydroxyglutarate + NAD(+) = 2-oxoglutarate + NADH + H(+) [RHEA:49612]
Step 2 of 3: phosphoserine transaminase (EC 2.6.1.52). Genes: serC (FHS16_000648, A0A7W5C4N3)
  O-phospho-L-serine + 2-oxoglutarate = 3-phosphooxypyruvate + L-glutamate [RHEA:14329]
  4-(phosphooxy)-L-threonine + 2-oxoglutarate = (R)-3-hydroxy-2-oxo-4-phosphooxybutanoate + L-glutamate [RHEA:16573]
